Organism: Chenopodium quinoa
Source: MapMan bin assignment (MapMan store resource 546)

Genes assigned to this bin (2):
- aur62037364-ra
- aur62042690-ra

MapMan bin: Cell division > meiotic recombination > meiotic initiation > transcription factor (MMD1/DUET)
Identifier: 13.3.1.3
Parent bin: Cell division > meiotic recombination > meiotic initiation
